A KEGG organism pathway
Organism: Mixta calida (Prokaryotes > Bacteria > Enterobacteria > Mixta)
The steps and any description are KEGG's general ones. This genome's genes are matched to them by orthology.

Reaction sequence 1:
(1) 5-Phospho-alpha-D-ribose 1-diphosphate + L-Glutamine => 5-Phosphoribosylamine. 5-Phosphoribosylamine + Diphosphate + L-Glutamate <=> L-Glutamine + 5-Phospho-alpha-D-ribose 1-diphosphate + H2O (R01072, EC 2.4.2.14). Catalysed by amidophosphoribosyltransferase: C2E16_14675.
(2) 5-Phosphoribosylamine => 5'-Phosphoribosylglycinamide. ATP + 5-Phosphoribosylamine + Glycine <=> ADP + Orthophosphate + 5'-Phosphoribosylglycinamide (R04144, EC 6.3.4.13). Catalysed by phosphoribosylamine---glycine ligase: C2E16_19285.
(3) 5'-Phosphoribosylglycinamide => 5'-Phosphoribosyl-N-formylglycinamide. 10-Formyltetrahydrofolate + 5'-Phosphoribosylglycinamide <=> Tetrahydrofolate + 5'-Phosphoribosyl-N-formylglycinamide (R04325, EC 2.1.2.2). Catalysed by phosphoribosylglycinamide formyltransferase 1: C2E16_15485. Alternatively: Formate + ATP + 5'-Phosphoribosylglycinamide <=> ADP + Orthophosphate + 5'-Phosphoribosyl-N-formylglycinamide (R06974, EC 6.3.1.21). Catalysed by phosphoribosylglycinamide formyltransferase 2: C2E16_12400.
(4) 5'-Phosphoribosyl-N-formylglycinamide => 2-(Formamido)-N1-(5'-phosphoribosyl)acetamidine. ATP + 5'-Phosphoribosyl-N-formylglycinamide + L-Glutamine + H2O <=> ADP + Orthophosphate + 2-(Formamido)-N1-(5'-phosphoribosyl)acetamidine + L-Glutamate (R04463, EC 6.3.5.3). Catalysed by phosphoribosylformylglycinamidine synthase: C2E16_15770.
(5) 2-(Formamido)-N1-(5'-phosphoribosyl)acetamidine => Aminoimidazole ribotide. ATP + 2-(Formamido)-N1-(5'-phosphoribosyl)acetamidine <=> ADP + Orthophosphate + Aminoimidazole ribotide (R04208, EC 6.3.3.1). Catalysed by phosphoribosylformylglycinamidine cyclo-ligase: C2E16_15480.
(6) Aminoimidazole ribotide => 5-Carboxyamino-1-(5-phospho-D-ribosyl)imidazole. ATP + Aminoimidazole ribotide + HCO3- <=> ADP + Orthophosphate + 5-Carboxyamino-1-(5-phospho-D-ribosyl)imidazole (R07404, EC 6.3.4.18). Catalysed by 5-(carboxyamino)imidazole ribonucleotide synthase: C2E16_06045.
(7) 5-Carboxyamino-1-(5-phospho-D-ribosyl)imidazole <=> 1-(5-Phospho-D-ribosyl)-5-amino-4-imidazolecarboxylate (R07405, EC 5.4.99.18). Catalysed by 5-(carboxyamino)imidazole ribonucleotide mutase: purE (C2E16_06050).
(8) 1-(5-Phospho-D-ribosyl)-5-amino-4-imidazolecarboxylate <=> 1-(5'-Phosphoribosyl)-5-amino-4-(N-succinocarboxamide)-imidazole. ATP + 1-(5-Phospho-D-ribosyl)-5-amino-4-imidazolecarboxylate + L-Aspartate <=> ADP + Orthophosphate + 1-(5'-Phosphoribosyl)-5-amino-4-(N-succinocarboxamide)-imidazole (R04591, EC 6.3.2.6). Catalysed by phosphoribosylaminoimidazole-succinocarboxamide synthase: C2E16_15395.
(9) 1-(5'-Phosphoribosyl)-5-amino-4-(N-succinocarboxamide)-imidazole <=> 1-(5'-Phosphoribosyl)-5-amino-4-imidazolecarboxamide. 1-(5'-Phosphoribosyl)-5-amino-4-(N-succinocarboxamide)-imidazole <=> Fumarate + 1-(5'-Phosphoribosyl)-5-amino-4-imidazolecarboxamide (R04559, EC 4.3.2.2). Catalysed by adenylosuccinate lyase: C2E16_08520.
(10) 1-(5'-Phosphoribosyl)-5-amino-4-imidazolecarboxamide => 1-(5'-Phosphoribosyl)-5-formamido-4-imidazolecarboxamide. 10-Formyltetrahydrofolate + 1-(5'-Phosphoribosyl)-5-amino-4-imidazolecarboxamide <=> Tetrahydrofolate + 1-(5'-Phosphoribosyl)-5-formamido-4-imidazolecarboxamide (R04560, EC 2.1.2.3). Catalysed by phosphoribosylaminoimidazolecarboxamide formyltransferase / IMP cyclohydrolase: purH (C2E16_19280).
(11) 1-(5'-Phosphoribosyl)-5-formamido-4-imidazolecarboxamide <=> IMP. IMP + H2O <=> 1-(5'-Phosphoribosyl)-5-formamido-4-imidazolecarboxamide (R01127, EC 3.5.4.10). Catalysed by phosphoribosylaminoimidazolecarboxamide formyltransferase / IMP cyclohydrolase: purH.

Reaction sequence 2 (genes listed for only part of it):
(1) AMP => IMP. Reaction R00181. No gene is listed for this step.
(2) IMP => Inosine. IMP + H2O <=> Inosine + Orthophosphate (R01126, EC 3.1.3.5, 3.1.3.-). Catalysed by 5'/3'-nucleotidase: C2E16_16610; 5'-nucleotidase / UDP-sugar diphosphatase: ushA (C2E16_05925); GMP/IMP 5'-nucleotidase: C2E16_01845.
(3) From the substrate of step 1: AMP => Adenosine. AMP + H2O <=> Adenosine + Orthophosphate (R00183, EC 3.1.3.5). Catalysed by 5'/3'-nucleotidase: C2E16_16610; 5'-nucleotidase / UDP-sugar diphosphatase: ushA.
(4) Adenosine => Inosine. Adenosine + H2O <=> Inosine + Ammonia (R01560, EC 3.5.4.4). Catalysed by adenosine deaminase: C2E16_10165; purine-nucleoside/S-methyl-5'-thioadenosine phosphorylase / adenosine deaminase: C2E16_16395, C2E16_18115.
(5) Inosine <=> Hypoxanthine. Inosine + Orthophosphate <=> Hypoxanthine + alpha-D-Ribose 1-phosphate (R01863, EC 2.4.2.1). Catalysed by purine-nucleoside phosphorylase: deoD (C2E16_03830); purine-nucleoside/S-methyl-5'-thioadenosine phosphorylase / adenosine deaminase: C2E16_16395, C2E16_18115; purine/pyrimidine-nucleoside phosphorylase: C2E16_05505.
(6) Hypoxanthine => Xanthine. Hypoxanthine + NAD+ + H2O <=> Xanthine + NADH + H+ (R01768, EC 1.17.1.4). Catalysed by xanthine dehydrogenase YagR molybdenum-binding subunit: C2E16_13330; xanthine dehydrogenase YagS FAD-binding subunit: C2E16_13325; xanthine dehydrogenase small subunit: xdhA (C2E16_10265); xanthine dehydrogenase large subunit: xdhB (C2E16_10270); xanthine dehydrogenase YagT iron-sulfur-binding subunit: C2E16_13320.
(7) Xanthine => Urate. Xanthine + NAD+ + H2O <=> Urate + NADH + H+ (R02103, EC 1.17.1.4). Catalysed by xanthine dehydrogenase YagR molybdenum-binding subunit: C2E16_13330; xanthine dehydrogenase YagS FAD-binding subunit: C2E16_13325; xanthine dehydrogenase small subunit: xdhA; xanthine dehydrogenase large subunit: xdhB; xanthine dehydrogenase YagT iron-sulfur-binding subunit: C2E16_13320.

Reaction sequence 3:
(1) IMP => Xanthosine 5'-phosphate. IMP + NAD+ + H2O <=> Xanthosine 5'-phosphate + NADH + H+ (R01130, EC 1.1.1.205). Catalysed by IMP dehydrogenase: C2E16_15550.
(2) Xanthosine 5'-phosphate => GMP. ATP + Xanthosine 5'-phosphate + Ammonia <=> AMP + Diphosphate + GMP (R01230, EC 6.3.5.2). Catalysed by GMP synthase (glutamine-hydrolysing): C2E16_09185, guaA (C2E16_15545). Alternatively: ATP + Xanthosine 5'-phosphate + L-Glutamine + H2O <=> AMP + Diphosphate + GMP + L-Glutamate (R01231, EC 6.3.5.2). Catalysed by GMP synthase (glutamine-hydrolysing): C2E16_09185, guaA.
(3) GMP <=> GDP. ATP + GMP <=> ADP + GDP (R00332, EC 2.7.4.8). Catalysed by guanylate kinase: C2E16_20360.
(4) GDP <=> GTP. ATP + GDP <=> ADP + GTP (R00330, EC 2.7.4.6). Catalysed by nucleoside-diphosphate kinase: C2E16_15635.

Reaction sequence 4:
(1) IMP => N6-(1,2-Dicarboxyethyl)-AMP. GTP + IMP + L-Aspartate <=> GDP + Orthophosphate + N6-(1,2-Dicarboxyethyl)-AMP (R01135, EC 6.3.4.4). Catalysed by adenylosuccinate synthase: C2E16_18465.
(2) N6-(1,2-Dicarboxyethyl)-AMP => AMP. N6-(1,2-Dicarboxyethyl)-AMP <=> Fumarate + AMP (R01083, EC 4.3.2.2). Catalysed by adenylosuccinate lyase: C2E16_08520.
(3) AMP <=> ADP. ATP + AMP <=> 2 ADP (R00127, EC 2.7.4.3). Catalysed by adenylate kinase: C2E16_05905.
(4) ADP <=> ATP. ATP + NDP <=> ADP + Nucleoside triphosphate (R00331, EC 2.7.4.6). Catalysed by nucleoside-diphosphate kinase: C2E16_15635.

Reaction sequence 5:
(1) ADP => dADP. dADP + Thioredoxin disulfide + H2O <=> Thioredoxin + ADP (R02017, EC 1.17.4.1). Catalysed by ribonucleoside-diphosphate reductase alpha chain: C2E16_14380, C2E16_16285; ribonucleoside-diphosphate reductase beta chain: C2E16_14385, nrdF (C2E16_16290).
(2) dADP <=> dATP. ATP + dADP <=> ADP + dATP (R01137, EC 2.7.4.6). Catalysed by nucleoside-diphosphate kinase: C2E16_15635.
(3) New starting compound: GDP => dGDP. dGDP + Thioredoxin disulfide + H2O <=> GDP + Thioredoxin (R02019, EC 1.17.4.1). Catalysed by ribonucleoside-diphosphate reductase alpha chain: C2E16_14380, C2E16_16285; ribonucleoside-diphosphate reductase beta chain: C2E16_14385, nrdF.
(4) dGDP <=> dGTP. ATP + dGDP <=> ADP + dGTP (R01857, EC 2.7.4.6). Catalysed by nucleoside-diphosphate kinase: C2E16_15635.
(5) New starting compound: CDP => dCDP. dCDP + Thioredoxin disulfide + H2O <=> Thioredoxin + CDP (R02024, EC 1.17.4.1). Catalysed by ribonucleoside-diphosphate reductase alpha chain: C2E16_14380, C2E16_16285; ribonucleoside-diphosphate reductase beta chain: C2E16_14385, nrdF.
(6) dCDP => dCTP. ATP + dCDP <=> ADP + dCTP (R02326, EC 2.7.4.6). Catalysed by nucleoside-diphosphate kinase: C2E16_15635.
(7) New starting compound: UDP => dUDP. dUDP + Thioredoxin disulfide + H2O <=> Thioredoxin + UDP (R02018, EC 1.17.4.1). Catalysed by ribonucleoside-diphosphate reductase alpha chain: C2E16_14380, C2E16_16285; ribonucleoside-diphosphate reductase beta chain: C2E16_14385, nrdF.
(8) dUDP => dUTP. ATP + dUDP <=> ADP + dUTP (R02331, EC 2.7.4.6). Catalysed by nucleoside-diphosphate kinase: C2E16_15635.

Reaction sequence 6:
(1) GMP => Guanosine. GMP + H2O <=> Guanosine + Orthophosphate (R01227, EC 3.1.3.5, 3.1.3.-). Catalysed by 5'/3'-nucleotidase: C2E16_16610; 5'-nucleotidase / UDP-sugar diphosphatase: ushA; GMP/IMP 5'-nucleotidase: C2E16_01845.
(2) Guanosine <=> Guanine. Guanosine + Orthophosphate <=> Guanine + alpha-D-Ribose 1-phosphate (R02147, EC 2.4.2.1). Catalysed by purine-nucleoside phosphorylase: deoD; purine-nucleoside/S-methyl-5'-thioadenosine phosphorylase / adenosine deaminase: C2E16_16395, C2E16_18115; purine/pyrimidine-nucleoside phosphorylase: C2E16_05505.
(3) Guanine => Xanthine. Guanine + H2O <=> Xanthine + Ammonia (R01676, EC 3.5.4.3). Catalysed by guanine deaminase: guaD (C2E16_10260).
(4) Xanthine => Urate. Reaction R02103 (C2E16_13330, C2E16_13325, xdhA, xdhB, C2E16_13320), as in step 7 of reaction sequence 2.

Reaction sequence 7 (genes listed for only part of it):
(1) Xanthine => Urate. Reaction R02103 (C2E16_13330, C2E16_13325, xdhA, xdhB, C2E16_13320), as in step 7 of reaction sequence 2.
(2) Urate => 5-Hydroxyisourate. Urate + NADH + H+ + Oxygen <=> 5-Hydroxyisourate + NAD+ + H2O (R09514, EC 1.14.13.113). Catalysed by FAD-dependent urate hydroxylase: C2E16_10290.
(3) 5-Hydroxyisourate => 5-Hydroxy-2-oxo-4-ureido-2,5-dihydro-1H-imidazole-5-carboxylate. 5-Hydroxyisourate + H2O <=> 5-Hydroxy-2-oxo-4-ureido-2,5-dihydro-1H-imidazole-5-carboxylate (R06601, EC 3.5.2.17). Catalysed by 5-hydroxyisourate hydrolase: uraH (C2E16_04970), uraH (C2E16_10950).
(4) 5-Hydroxy-2-oxo-4-ureido-2,5-dihydro-1H-imidazole-5-carboxylate => (S)-Allantoin. 5-Hydroxy-2-oxo-4-ureido-2,5-dihydro-1H-imidazole-5-carboxylate <=> (S)-Allantoin + CO2 (R06604, EC 4.1.1.97). Catalysed by 2-oxo-4-hydroxy-4-carboxy-5-ureidoimidazoline decarboxylase: uraD (C2E16_04965).
(5) (S)-Allantoin <=> Allantoate. (S)-Allantoin + H2O <=> Allantoate (R02425, EC 3.5.2.5). Catalysed by allantoinase: C2E16_04905.
(6) Allantoate <=> Urea. Reaction R02422. No gene is listed for this step.

Further reactions:
* D-Ribose 5-phosphate => 5-Phospho-alpha-D-ribose 1-diphosphate. ATP + D-Ribose 5-phosphate <=> AMP + 5-Phospho-alpha-D-ribose 1-diphosphate (R01049, EC 2.7.6.1). Catalysed by ribose-phosphate pyrophosphokinase: C2E16_09445.
* 1-(5'-Phosphoribosyl)-5-amino-4-imidazolecarboxamide <=> 5-Amino-4-imidazolecarboxyamide. 1-(5'-Phosphoribosyl)-5-amino-4-imidazolecarboxamide + Diphosphate <=> 5-Amino-4-imidazolecarboxyamide + 5-Phospho-alpha-D-ribose 1-diphosphate (R04378, EC 2.4.2.7). Catalysed by adenine phosphoribosyltransferase: C2E16_05880.
* AMP => Adenine. AMP + H2O <=> Adenine + D-Ribose 5-phosphate (R00182, EC 3.2.2.4). Catalysed by AMP nucleosidase: C2E16_13335; pyrimidine/purine-5'-nucleotide nucleosidase: C2E16_16795.
* Hypoxanthine => IMP. IMP + Diphosphate <=> Hypoxanthine + 5-Phospho-alpha-D-ribose 1-diphosphate (R01132, EC 2.4.2.8). Catalysed by hypoxanthine phosphoribosyltransferase: C2E16_04490.
* Adenine <=> Deoxyadenosine. Deoxyadenosine + Orthophosphate <=> Adenine + 2-Deoxy-D-ribose 1-phosphate (R02557, EC 2.4.2.1). Catalysed by purine-nucleoside phosphorylase: deoD.
* dAMP <=> dADP. ATP + dAMP <=> ADP + dADP (R01547, EC 2.7.4.3). Catalysed by adenylate kinase: C2E16_05905.
* dAMP <=> Deoxyadenosine. dAMP + H2O <=> Deoxyadenosine + Orthophosphate (R02088, EC 3.1.3.5, 3.1.3.89). Catalysed by 5'/3'-nucleotidase: C2E16_16610; 5'-deoxynucleotidase: C2E16_14540; 5'-nucleotidase / UDP-sugar diphosphatase: ushA.
* Deoxyadenosine => Deoxyinosine. Deoxyadenosine + H2O <=> Deoxyinosine + Ammonia (R02556, EC 3.5.4.4). Catalysed by adenosine deaminase: C2E16_10165.
* Deoxyinosine <=> Hypoxanthine. Deoxyinosine + Orthophosphate <=> Hypoxanthine + 2-Deoxy-D-ribose 1-phosphate (R02748, EC 2.4.2.1). Catalysed by purine-nucleoside phosphorylase: deoD.
* AMP <=> Adenine. AMP + Diphosphate <=> Adenine + 5-Phospho-alpha-D-ribose 1-diphosphate (R00190, EC 2.4.2.7). Catalysed by adenine phosphoribosyltransferase: C2E16_05880.
* Inosine <=> IMP. ATP + Inosine <=> ADP + IMP (R01131, EC 2.7.1.73). Catalysed by inosine kinase: C2E16_05915.
* Adenosine <=> Adenine. Adenosine + Orthophosphate <=> Adenine + alpha-D-Ribose 1-phosphate (R01561, EC 2.4.2.1). Catalysed by purine-nucleoside phosphorylase: deoD; purine-nucleoside/S-methyl-5'-thioadenosine phosphorylase / adenosine deaminase: C2E16_16395, C2E16_18115; purine/pyrimidine-nucleoside phosphorylase: C2E16_05505.
* Xanthine => Xanthosine 5'-phosphate. Xanthosine 5'-phosphate + Diphosphate <=> Xanthine + 5-Phospho-alpha-D-ribose 1-diphosphate (R02142, EC 2.4.2.22, 2.4.2.8). Catalysed by hypoxanthine phosphoribosyltransferase: C2E16_04490; xanthine phosphoribosyltransferase: C2E16_05070.
* Xanthosine 5'-phosphate => Xanthosine. Xanthosine 5'-phosphate + H2O <=> Xanthosine + Orthophosphate (R02719, EC 3.1.3.5). Catalysed by 5'/3'-nucleotidase: C2E16_16610; 5'-nucleotidase / UDP-sugar diphosphatase: ushA.
* Xanthosine <=> Xanthine. Xanthosine + Orthophosphate <=> Xanthine + alpha-D-Ribose 1-phosphate (R02297, EC 2.4.2.1). Catalysed by purine-nucleoside phosphorylase: deoD; purine/pyrimidine-nucleoside phosphorylase: C2E16_05505.
* (S)-Allantoin <=> (R)(-)-Allantoin (R03925, EC 5.1.99.3). Catalysed by allantoin racemase: C2E16_04900.
* Allantoate => (S)-Ureidoglycine. Allantoate + H2O <=> (S)-Ureidoglycine + Ammonia + CO2 (R02423, EC 3.5.3.9). Catalysed by allantoate deiminase: C2E16_04960.
* Oxalureate => Oxamate + Carbamoyl phosphate. Carbamoyl phosphate + Oxamate <=> Orthophosphate + Oxalureate (R02937, EC 2.1.3.5). Catalysed by oxamate carbamoyltransferase: C2E16_04915.
* Oxamate => Oxalate + Ammonia. Oxamate + H2O <=> Oxalate + Ammonia (R11617, EC 3.5.1.126). Catalysed by oxamate amidohydrolase: C2E16_04925.
* (S)-Ureidoglycine => Glycine + Oxalureate. (S)-Ureidoglycine + Glyoxylate <=> Glycine + Oxalureate (R10908, EC 2.6.1.112). Catalysed by (S)-ureidoglycine---glyoxylate transaminase: C2E16_04955.
* ATP => AMP. ATP + H2O <=> AMP + Diphosphate (R00087, EC 3.6.1.9). Catalysed by nucleoside triphosphate diphosphatase: C2E16_16710.
* ATP => 3',5'-Cyclic AMP. ATP <=> 3',5'-Cyclic AMP + Diphosphate (R00089, EC 4.6.1.1). Catalysed by adenylate cyclase, class 1: C2E16_19690.
* 3',5'-Cyclic AMP => AMP. 3',5'-Cyclic AMP + H2O <=> AMP (R00191, EC 3.1.4.53). Catalysed by 3',5'-cyclic-AMP phosphodiesterase: C2E16_17770.
* ATP => dATP. ATP + Formate <=> dATP + CO2 + H2O (R11634, EC 1.1.98.6). Catalysed by ribonucleoside-triphosphate reductase (formate): C2E16_02890.
* GMP => IMP. IMP + Ammonia + NADP+ <=> GMP + NADPH + H+ (R01134, EC 1.7.1.7). Catalysed by GMP reductase: C2E16_04310.
* GMP <=> Guanosine. ATP + Guanosine <=> ADP + GMP (R01228, EC 2.7.1.73). Catalysed by inosine kinase: C2E16_05915.
* Guanine => GMP. GMP + Diphosphate <=> Guanine + 5-Phospho-alpha-D-ribose 1-diphosphate (R01229, EC 2.4.2.22, 2.4.2.8). Catalysed by hypoxanthine phosphoribosyltransferase: C2E16_04490; xanthine phosphoribosyltransferase: C2E16_05070.
* dGTP => dGMP. dGTP + H2O <=> dGMP + Diphosphate (R01855, EC 3.6.1.-). Catalysed by XTP/dITP diphosphohydrolase: C2E16_05305, rdgB (C2E16_17410).
* dGMP <=> Deoxyguanosine. dGMP + H2O <=> Deoxyguanosine + Orthophosphate (R01968, EC 3.1.3.5, 3.1.3.89). Catalysed by 5'/3'-nucleotidase: C2E16_16610; 5'-deoxynucleotidase: C2E16_14540; 5'-nucleotidase / UDP-sugar diphosphatase: ushA.
* dGMP <=> dGDP. ATP + dGMP <=> ADP + dGDP (R02090, EC 2.7.4.8). Catalysed by guanylate kinase: C2E16_20360.
* N6-Succino-2-amino-2'-deoxyadenylate => dZMP. N6-Succino-2-amino-2'-deoxyadenylate <=> dZMP + Fumarate (R12851, EC 4.3.2.2). Catalysed by adenylosuccinate lyase: C2E16_08520.
* dZMP => dZDP. dZMP + ATP <=> dZDP + ADP (R12852, EC 2.7.4.8). Catalysed by guanylate kinase: C2E16_20360.
* dZDP => dZTP. dZDP + ATP <=> dZTP + ADP (R12853, EC 2.7.4.6). Catalysed by nucleoside-diphosphate kinase: C2E16_15635.
* Deoxyguanosine <=> Guanine. Deoxyguanosine + Orthophosphate <=> Guanine + 2-Deoxy-D-ribose 1-phosphate (R01969, EC 2.4.2.1). Catalysed by purine-nucleoside phosphorylase: deoD.
* dGTP => Deoxyguanosine. dGTP + H2O <=> Deoxyguanosine + Triphosphate (R01856, EC 3.1.5.1). Catalysed by dGTPase: C2E16_04630.
* GTP => GMP. GTP + H2O <=> GMP + Diphosphate (R00426, EC 3.6.1.9). Catalysed by nucleoside triphosphate diphosphatase: C2E16_16710.
* GTP => Guanosine 3'-diphosphate 5'-triphosphate. ATP + GTP <=> AMP + Guanosine 3'-diphosphate 5'-triphosphate (R00429, EC 2.7.6.5). Catalysed by GTP pyrophosphokinase: C2E16_16715; GTP diphosphokinase / guanosine-3',5'-bis(diphosphate) 3'-diphosphatase: C2E16_20370.
* Guanosine 3'-diphosphate 5'-triphosphate <=> Guanosine 3',5'-bis(diphosphate). Guanosine 3'-diphosphate 5'-triphosphate + H2O <=> Guanosine 3',5'-bis(diphosphate) + Orthophosphate (R03409, EC 3.6.1.11, 3.6.1.40). Catalysed by exopolyphosphatase / guanosine-5'-triphosphate,3'-diphosphate pyrophosphatase: C2E16_15510, C2E16_19810.
* Guanosine 3',5'-bis(diphosphate) <=> GDP. Guanosine 3',5'-bis(diphosphate) + H2O <=> GDP + Diphosphate (R00336, EC 3.1.7.2). Catalysed by GTP diphosphokinase / guanosine-3',5'-bis(diphosphate) 3'-diphosphatase: C2E16_20370.
* GTP => 3',5'-Cyclic GMP. GTP <=> 3',5'-Cyclic GMP + Diphosphate (R00434, EC 4.6.1.1). Catalysed by adenylate cyclase, class 1: C2E16_19690.
* GTP => dGTP. GTP + Formate <=> dGTP + CO2 + H2O (R11633, EC 1.1.98.6). Catalysed by ribonucleoside-triphosphate reductase (formate): C2E16_02890.
* ITP => IDP. ITP + H2O <=> IDP + Orthophosphate (R00719, EC 3.6.1.73). Catalysed by inosine/xanthosine triphosphatase: yjjX (C2E16_03890).
* IDP <=> ITP. ATP + IDP <=> ADP + ITP (R00722, EC 2.7.4.6). Catalysed by nucleoside-diphosphate kinase: C2E16_15635.
* ITP => IMP. ITP + H2O <=> IMP + Diphosphate (R00720, EC 3.6.1.66). Catalysed by XTP/dITP diphosphohydrolase: C2E16_05305, rdgB; nucleoside triphosphate diphosphatase: C2E16_16710.
* ADP-ribose => D-Ribose 5-phosphate. ADP-ribose + H2O <=> AMP + D-Ribose 5-phosphate (R01054, EC 3.6.1.13, 3.6.1.-). Catalysed by ADP-ribose diphosphatase: C2E16_17780; ADP compounds hydrolase: C2E16_01855.
* alpha-D-Ribose 1-phosphate <=> D-Ribose 5-phosphate (R01057, EC 5.4.2.2, 5.4.2.7). Catalysed by phosphoglucomutase: C2E16_06445; phosphopentomutase: deoB (C2E16_03825).
* XTP => Xanthosine 5'-phosphate. XTP + H2O <=> Xanthosine 5'-phosphate + Diphosphate (R02720, EC 3.6.1.66). Catalysed by XTP/dITP diphosphohydrolase: C2E16_05305, rdgB.
* dIDP <=> dITP. ATP + dIDP <=> ADP + dITP (R03530, EC 2.7.4.6). Catalysed by nucleoside-diphosphate kinase: C2E16_15635.
* dITP => 2'-Deoxyinosine 5'-phosphate. dITP + H2O <=> 2'-Deoxyinosine 5'-phosphate + Diphosphate (R03531, EC 3.6.1.66). Catalysed by XTP/dITP diphosphohydrolase: C2E16_05305, rdgB.
* 3'-AMP => Adenosine. 3'-AMP + H2O <=> Adenosine + Orthophosphate (R01562, EC 3.1.3.6). Catalysed by 5'/3'-nucleotidase: C2E16_16610.
* Guanosine 3'-phosphate => Guanosine. Guanosine 3'-phosphate + H2O <=> Guanosine + Orthophosphate (R02148, EC 3.1.3.6). Catalysed by 5'/3'-nucleotidase: C2E16_16610.
* Sulfate => Adenylyl sulfate. ATP + Sulfate <=> Diphosphate + Adenylyl sulfate (R00529, EC 2.7.7.4). Catalysed by sulfate adenylyltransferase subunit 1: C2E16_16645; sulfate adenylyltransferase subunit 2: C2E16_16650.
* Adenylyl sulfate => 3'-Phosphoadenylyl sulfate. ATP + Adenylyl sulfate <=> ADP + 3'-Phosphoadenylyl sulfate (R00509, EC 2.7.1.25). Catalysed by adenylylsulfate kinase: cysC (C2E16_16640).

Compounds on the reference map, across all species:
ATP; ADP; CO2; Ammonia; AMP; GDP; Glycine; DNA; GTP; RNA; Glyoxylate; 3'-Phosphoadenylyl sulfate; Adenosine 3',5'-bisphosphate; Sulfate; L-Glutamine; ITP; Urea; IDP; D-Ribose 5-phosphate; 5-Phospho-alpha-D-ribose 1-diphosphate; IMP; dATP; GMP; Adenine; Carbamoyl phosphate; dADP; Oxalate; Adenosine; Adenylyl sulfate; Guanine; Hypoxanthine; dGTP; HCO3-; Inosine; ADP-ribose; Deoxyguanosine; dAMP; dGDP; dGMP; Urate; Xanthine; Guanosine; Allantoate; Deoxyadenosine; 3',5'-Cyclic AMP; (S)-Ureidoglycolate; alpha-D-Ribose 1-phosphate; Xanthosine 5'-phosphate; XTP; Oxalureate; 3',5'-Cyclic GMP; Guanosine 3',5'-bis(diphosphate); P1,P4-Bis(5'-adenosyl)tetraphosphate; P1,P4-Bis(5'-guanosyl) tetraphosphate; dIDP; dITP; 3'-AMP; Oxamate; Xanthosine; (S)-Ureidoglycine; (R)(-)-Allantoin; (S)-Allantoin; 2',3'-Cyclic AMP; N-Formiminoglycine; 5-Phosphoribosylamine; Aminoimidazole ribotide; Adenosine tetraphosphate; Inosine 5'-tetraphosphate; N6-(1,2-Dicarboxyethyl)-AMP; 5'-Phosphoribosylglycinamide; 5-Amino-4-imidazolecarboxyamide; 5'-Phosphoribosyl-N-formylglycinamide; P1,P4-Bis(5'-xanthosyl) tetraphosphate; Guanosine 3'-diphosphate 5'-triphosphate; 2-(Formamido)-N1-(5'-phosphoribosyl)acetamidine; 1-(5'-Phosphoribosyl)-5-amino-4-imidazolecarboxamide; 1-(5'-Phosphoribosyl)-5-formamido-4-imidazolecarboxamide; 1-(5-Phospho-D-ribosyl)-5-amino-4-imidazolecarboxylate; 1-(5'-Phosphoribosyl)-5-amino-4-(N-succinocarboxamide)-imidazole; 5-Aminoimidazole; Deoxyinosine; Urate-3-ribonucleoside; 5-Ureido-4-imidazole carboxylate; 5-Amino-4-imidazole carboxylate; Acetyl adenylate; Guanosine 3'-phosphate; 2',3'-Cyclic GMP; Imidazolone; 2'-Deoxyinosine 5'-phosphate; P1,P3-Bis(5'-adenosyl) triphosphate; 5'-Benzoylphosphoadenosine; 5'-Butyrylphosphoinosine; 5-Hydroxyisourate; 5-Hydroxy-2-oxo-4-ureido-2,5-dihydro-1H-imidazole-5-carboxylate; 5-Carboxyamino-1-(5-phospho-D-ribosyl)imidazole; N6-Succino-2-amino-2'-deoxyadenylate; dZMP; dZDP; dZTP; 8-Hydroxyadenine; 2,8-Dihydroxyadenine

Name of this pathway: Purine metabolism - Mixta calida
KEGG pathway pcd00230
Class: Metabolism > Nucleotide metabolism

Modules complete in this genome:
* De novo purine biosynthesis, PRPP + glutamine => IMP (M00048)
* Adenine ribonucleotide biosynthesis, IMP => ADP,ATP (M00049)
* Guanine ribonucleotide biosynthesis, IMP => GDP,GTP (M00050)
* Deoxyribonucleotide biosynthesis, ADP/GDP/CDP/UDP => dATP/dGTP/dCTP/dUTP (M00053)
* PRPP biosynthesis, ribose-5P => PRPP (M00005)
* Guanine ribonucleotide degradation, GMP => Urate (M00959)
* Adenine ribonucleotide degradation, AMP => Urate (M00958)

Related pathways:
* Pentose phosphate pathway; Arginine biosynthesis; Alanine, aspartate and glutamate metabolism; Glycine, serine and threonine metabolism; Histidine metabolism; Glyoxylate and dicarboxylate metabolism; Thiamine metabolism; Riboflavin metabolism; Folate biosynthesis
